Urate degradation in Ophiobolus disseminans

Class: Purine metabolism. Proteins placed by automatic annotation (unreviewed entries).

Sub-pathway: (S)-allantoin from urate
Step 1 of 3: factor independent urate hydroxylase (EC 1.7.3.3). Genes: CC86DRAFT_368644 (A0A6A7A515)
  urate + O2 + H2O = 5-hydroxyisourate + H2O2 [RHEA:21368]
